Menaquinone biosynthesis in Paracellulophaga tyrosinoxydans

Class: Quinol/quinone metabolism. Proteins placed by automatic annotation (unreviewed entries).

Sub-pathway: menaquinol from 1,4-dihydroxy-2-naphthoate
Step 1 of 2: 1,4-dihydroxy-2-naphthoate polyprenyltransferase (EC 2.5.1.74). Genes: menA (SAMN05660703_1610, A0A1W1ZWZ2)
  an all-trans-polyprenyl diphosphate + 1,4-dihydroxy-2-naphthoate + H(+) = a 2-demethylmenaquinol + CO2 + diphosphate [RHEA:26478]
Step 2 of 2: demethylmenaquinone methyltransferase (EC 2.1.1.163). Genes: menG (SAMN05660703_0142, A0A1W1Y8R2)
  a 2-demethylmenaquinol + S-adenosyl-L-methionine = a menaquinol + S-adenosyl-L-homocysteine + H(+) [RHEA:42640]

Not placed at a step:
Member: 2-succinyl-5-enolpyruvyl-6-hydroxy-3-cyclohexene-1-carboxylic-acid synthase (EC 2.2.1.9). Genes: menD (SAMN05660703_1614, A0A1W1ZXV6)
  isochorismate + 2-oxoglutarate + H(+) = 5-enolpyruvoyl-6-hydroxy-2-succinyl-cyclohex-3-ene-1-carboxylate + CO2 [RHEA:25593]
Member: 1,4-dihydroxy-2-naphthoyl-CoA synthase (EC 4.1.3.36). Genes: menB (SAMN05660703_2490, A0A1W2BLJ7)
  2-succinylbenzoyl-CoA + H(+) = 1,4-dihydroxy-2-naphthoyl-CoA + H2O [RHEA:26562]
